Oxidative phosphorylation in Luteipulveratus halotolerans

Class: Energy metabolism. Proteins placed by automatic annotation (unreviewed entries).

Member: cytochrome-c oxidase (EC 7.1.1.9). Genes: VV01_06905 (A0A0L6CHG2)
  4 Fe(II)-[cytochrome c] + O2 + 8 H(+)(in) = 4 Fe(III)-[cytochrome c] + 2 H2O + 4 H(+)(out) [RHEA:11436]
